IMP biosynthesis via salvage pathway in Leminorella richardii

Class: Purine metabolism. Proteins placed by automatic annotation (unreviewed entries).

Sub-pathway: IMP from hypoxanthine
Step 1 of 1: hypoxanthine phosphoribosyltransferase (EC 2.4.2.8). Genes: hpt (NCTC12151_00931, A0A2X4UAY2)
  IMP + diphosphate = hypoxanthine + 5-phospho-alpha-D-ribose 1-diphosphate [RHEA:17973]
  GMP + diphosphate = guanine + 5-phospho-alpha-D-ribose 1-diphosphate [RHEA:25424]
